One subsystem of AGORA2 Neisseria mucosa C102, a genome-scale metabolic model of Neisseria mucosa C102, version 2.01: 4 reactions and 6 genes.
Reactions are grouped by the subsystem they have in other AGORA2 strains.

1. 4 hydroxybenzoate carboxy lyase phenol forming
   4-hydroxybenzoate + H+ ⇌ CO2 + Phenol  (cytoplasm)
   Genes: HMPREF0604_RS00290 or WP_003745623.1

2. 4-Nitrophenyl phosphate phosphohydrolase, EC 3.1.3.1, 3.1.3.2, 3.1.3.41
   4-nitrophenyl phosphate(2-) + H2O → H+ + phosphate + 4-Hydroxynitrobenzene, p-Nitrophenol  (cytoplasm)
   Genes: HMPREF0604_RS03280 or HMPREF0604_RS00445

3. ATP:anthranilate N-adenylyltransferase
   anthranilate + ATP ⇌ N-Adenylylanthranilate + Diphosphate  (cytoplasm)
   Genes: HMPREF0604_RS08470

4. Gallate:oxygen 3,4-oxidoreductase (decyclizing)
   Gallate + O2 ⇌ 2-Pyrone-4,6-dicarboxylate + H2O + H+  (cytoplasm)
   Genes: WP_036493731.1

Subsystem: Aminobenzoate degradation